Organism: Rodentibacter genomosp. 1. Proteins placed by automatic annotation (unreviewed entries).

Member: glycerol-3-phosphate dehydrogenase [NAD(P)(+)] (EC 1.1.1.94); glycerol-3-phosphate dehydrogenase (NAD(+)) (EC 1.1.1.8). Genes: gpsA (BKK54_03055, A0A1V3J8T5)
  sn-glycerol 3-phosphate + NAD(+) = dihydroxyacetone phosphate + NADH + H(+) [RHEA:11092]
  sn-glycerol 3-phosphate + NADP(+) = dihydroxyacetone phosphate + NADPH + H(+) [RHEA:11096]

Pathway: glycerophospholipid metabolism (membrane lipid metabolism) in Rodentibacter genomosp. 1.
